Organism: Fregetta grallaria. Proteins placed by automatic annotation (unreviewed entries).

Sub-pathway: 5-phospho-alpha-D-ribose 1-diphosphate from D-ribose 5-phosphate (route I)
Step 1 of 1: ribose-phosphate diphosphokinase (EC 2.7.6.1). Genes: Prps2 (FREGRA_R14056, A0A7L3YWN4)
  D-ribose 5-phosphate + ATP = 5-phospho-alpha-D-ribose 1-diphosphate + AMP + H(+) [RHEA:15609]

Pathway: 5-phospho-alpha-D-ribose 1-diphosphate biosynthesis (metabolic intermediate biosynthesis) in Fregetta grallaria.
